Pathway: Quorum sensing - Vibrio alginolyticus
KEGG pathway vag02024
Organism: Vibrio alginolyticus (Prokaryotes > Bacteria > other Gammaproteobacteria > Vibrio)
Derived from the reference map by orthology, which does not show that the pathway is active here.
Class: Cellular Processes > Cellular community - prokaryotes

Quorum sensing (QS) is a regulatory system that allows bacteria to share information about cell density and adjust gene expression accordingly. All QS bacteria produce and release chemical signal molecules called autoinducers (AIs) that increase in concentration as a function of cell density. The most commonly studied AIs belong to one of the following three categories: acylated homoserine lactones, also referred to as AI-1, used by Gram-negative bacteria; peptide signals, used by Gram-positive bacteria; and AI-2, used by both Gram-negative and Gram-positive bacteria. QS can be divided into at least 4 steps: production of AIs by the bacterial cell; release of AIs, either actively or passively, into the surrounding environment; recognition of AIs by specific receptors; and leading to changes in gene regulation once they exceed a threshold concentration. The processes controlled by QS include virulence, competence, conjugation, antibiotic production, motility, sporulation, and biofilm formation.

## Interactions and regulation (reference wiring, genes placed by orthology)
  N646_1630 [luxS] is linked to the complex of N646_3893 [luxQ] + N646_3892 [luxP] via AI-2.
  The complex of N646_3893 [luxQ] + N646_3892 [luxP] activates N646_1173 [luxU] by phosphorylation.
  N646_1173 [luxU] activates N646_1174 [luxO] by phosphorylation.
  N646_1048 [ainS] is linked to N646_1049 [luxN] via N-(3-Hydroxybutanoyl)-L-homoserine lactone.
  N646_1049 [luxN] activates N646_1173 [luxU] by phosphorylation.
  N646_4142 [cqsA] is linked to N646_4141 [cqsS] via CAI-1.
  N646_4141 [cqsS] activates N646_1173 [luxU] by phosphorylation.
  N646_1857 [aphA] represses expression of N646_1609 [hapR].
  N646_1630 [luxS] is linked to R-THMF (relation type not given).

## Genes
  N646_1002: GTP cyclohydrolase II [K01497; EC 3.5.4.25]
  N646_3470: GTP cyclohydrolase II [K01497; EC 3.5.4.25]
  N646_0642: phospho-2-dehydro-3-deoxyheptonate aldolase, trp-sensitive [K01626; EC 2.5.1.54]
  N646_0823: 3-deoxy-D-arabino-heptulosonate-7-phosphate synthase [K01626; EC 2.5.1.54]
  N646_2699: 3-deoxy-7-phosphoheptulonate synthase [K01626; EC 2.5.1.54]
  N646_3930: 3-deoxy-7-phosphoheptulonate synthase [K01626; EC 2.5.1.54]
  N646_1038: anthranilate synthase component I [K01657; EC 4.1.3.27]
  N646_1039: anthranilate synthase component II [K01658; EC 4.1.3.27]
  N646_1045: putative long-chain-fatty-acid-CoA ligase [K01897; EC 6.2.1.3]
  N646_2540: putative long-chain-fatty-acid-CoA ligase [K01897; EC 6.2.1.3]
  N646_3023: acyl-CoA synthase [K01897; EC 6.2.1.3]
  N646_4025: putative long-chain-fatty-acid-CoA ligase [K01897; EC 6.2.1.3]
  N646_4024: putative high-affinity branched-chain amino acid transport ATP-binding protein [K01995]
  N646_4029: putative high-affinity branched-chain amino acid transport ATP-binding protein [K01996]
  N646_4026: putative ABC transporter, membrane spanning protein [K01997]
  N646_4027: putative high-affinity branched-chain amino acid transport permease protein [K01998]
  N646_4028: hypothetical protein [K01999]
  N646_1579: peptide ABC transporter, ATP-binding protein [K02031]
  N646_2227: peptide ABC transporter, ATP-binding protein [K02031]
  N646_2363: oligopeptide ABC transporter, ATP-binding protein [K02031]
  N646_3468: peptide ABC transporter, ATP-binding protein [K02031]
  N646_4720: hypothetical protein [K02031]
  N646_1580: peptide ABC transporter, ATP-binding protein [K02032]
  N646_2364: ABC-type oligopeptide transport system, ATPase component [K02032]
  N646_3467: peptide ABC transporter, ATP-binding protein [K02032]
  N646_1577: peptide ABC transporter, permease protein [K02033]
  N646_2229: peptide ABC transporter, permease protein [K02033]
  N646_4717: hypothetical protein [K02033]
  N646_1578: peptide ABC transporter, permease protein [K02034]
  N646_2230: peptide ABC transporter, permease protein [K02034]
  N646_1576: peptide ABC transporter, periplasmic peptide-binding protein [K02035]
  N646_2228: peptide ABC transporter, periplasmic peptide-binding protein [K02035]
  N646_4718: hypothetical protein [K02035]
  N646_0370: putative ATP-binding component of ABC transporter [K02052]
  N646_3774: putative ATP-binding component of ABC transporter [K02052]
  N646_0372: ABC-type spermidine\/putrescine transport system, permease component II [K02053]
  N646_3775: putative permease of ABC transporter [K02053]
  N646_0371: putative permease of ABC transporter [K02054]
  N646_3776: putative permease of ABC transporter [K02054]
  N646_0367: putative binding protein component of ABC transporter [K02055]
  N646_3778: putative periplasmic solute-binding protein [K02055]
  N646_2622: translocase [K03070; EC 7.4.2.8]
  N646_1921: preprotein translocase subunit SecB [K03071]
  N646_2002: preprotein translocase subunit SecE [K03073]
  N646_1555: preprotein translocase subunit SecG [K03075]
  N646_2468: preprotein translocase subunit SecY [K03076]
  N646_1627: signal recognition particle subunit Ffh SRP54 [K03106; EC 3.6.5.4]
  N646_2052: fused signal recognition particle receptor [K03110]
  N646_2746: preprotein translocase subunit YajC [K03210]
  N646_2183: YidC/Oxa1 family membrane protein insertase [K03217]
  N646_1906: RNA-binding protein Hfq [K03666]
  N646_1630: S-ribosylhomocysteine lyase [K07173; EC 4.4.1.21]
  N646_3154: two-component system, OmpR family, KDP operon response regulator KdpE [K07667]
  N646_0377: oligopeptide ABC transporter, ATP-binding protein [K10823]
  N646_1162: oligopeptide ABC transporter, ATP-binding protein [K10823]
  N646_3215: ABC transporter, ATP-binding protein [K10823, K15583]
  N646_3893: sensor protein LuxQ [K10909; EC 2.7.13.3, 3.1.3.-]
  N646_3892: autoinducer 2-binding periplasmic protein LuxP [K10910]
  N646_1173: two-component system, phosphorelay protein LuxU [K10911]
  N646_1174: two-component system, repressor protein LuxO [K10912]
  N646_1609: TetR/AcrR family transcriptional regulator, hemagglutinin/protease regulatory protein [K10913]
  N646_4142: CAI-1 autoinducer synthase [K10915; EC 2.3.-.-]
  N646_4141: sensor histidine kinase\/response regulator LuxN [K10916; EC 2.7.13.3, 3.1.3.-]
  N646_1857: PadR family transcriptional regulator, regulatory protein AphA [K10917]
  N646_2832: riboflavin-specific deaminase [K11752; EC 3.5.4.26, 1.1.1.193]
  N646_1048: homoserine lactone synthase LuxM [K13062; EC 2.3.1.184]
  N646_0381: oligopeptide ABC transporter, periplasmic oligopeptide-binding protein [K15580]
  N646_1166: oligopeptide ABC transporter, periplasmic oligopeptide-binding protein [K15580]
  N646_3452: oligopeptide ABC transporter, periplasmic oligopeptide-binding protein [K15580]
  N646_0380: oligopeptide ABC transporter, permease protein [K15581]
  N646_1165: oligopeptide permease ABC transporter membrane protein [K15581]
  N646_0379: oligopeptide ABC transporter, permease protein [K15582]
  N646_1164: oligopeptide ABC transporter, permease protein [K15582]
  N646_0378: oligopeptide ABC transporter, ATP-binding protein [K15583]
  N646_1163: oligopeptide transporter ATP-binding component [K15583]
  N646_1049: sensor protein LuxN [K15850; EC 2.7.13.3, 3.1.3.-]
  N646_3661: putative efflux pump channel protein [K18139]
  N646_3965: fibronectin type III domain protein [K20276]
